Clusters of the STRING functional association network
Organism: Pseudoalteromonas prydzensis
Each line gives the genes, then the name.

GCA_001661495_02948, GCA_001661495_03599, GCA_001661495_04571, GCA_001661495_04572, GCA_001661495_04573, GCA_001661495_04574, GCA_001661495_04575, GCA_001661495_04576, GCA_001661495_04577, GCA_001661495_04579 -> Thiamine diphosphate metabolic process, and FAD dependent oxidoreductase
GCA_001661495_04572, GCA_001661495_04574, GCA_001661495_04575, GCA_001661495_04576, GCA_001661495_04577 -> Thiamine biosynthesis
GCA_001661495_00976, GCA_001661495_00977, GCA_001661495_00978, GCA_001661495_00980, GCA_001661495_00981 -> Mixed, incl. Tail specific protease, and Septum digestion after cytokinesis
GCA_001661495_01852, GCA_001661495_03573, GCA_001661495_03876, GCA_001661495_03877, GCA_001661495_04114, GCA_001661495_04168, GCA_001661495_04169 -> Queuosine metabolic process
GCA_001661495_00058, GCA_001661495_00336, GCA_001661495_00338, GCA_001661495_00339, GCA_001661495_00660, GCA_001661495_00661, GCA_001661495_00662, GCA_001661495_01135, GCA_001661495_01136, GCA_001661495_01241, GCA_001661495_01242, GCA_001661495_01243, GCA_001661495_01244, GCA_001661495_01245, GCA_001661495_01319, GCA_001661495_01320, GCA_001661495_01791, GCA_001661495_01792, GCA_001661495_01793, GCA_001661495_01794, GCA_001661495_01795, GCA_001661495_01889, GCA_001661495_02394, GCA_001661495_02397, GCA_001661495_02398, GCA_001661495_02399, GCA_001661495_02400, GCA_001661495_02401, GCA_001661495_02402, GCA_001661495_02403, GCA_001661495_02404, GCA_001661495_02479, GCA_001661495_02992, GCA_001661495_03664, GCA_001661495_03700, GCA_001661495_03714, GCA_001661495_03715, GCA_001661495_03717, GCA_001661495_03718, GCA_001661495_03719, GCA_001661495_03720, GCA_001661495_03802, GCA_001661495_04079, GCA_001661495_04080, GCA_001661495_04100, GCA_001661495_04167, GCA_001661495_04481, GCA_001661495_04482 -> Mixed, incl. Ubiquinone metabolic process, and Biotin metabolism
GCA_001661495_00336, GCA_001661495_00338, GCA_001661495_00339, GCA_001661495_00660, GCA_001661495_00661, GCA_001661495_00662, GCA_001661495_01241, GCA_001661495_01242, GCA_001661495_01243, GCA_001661495_01244, GCA_001661495_01245, GCA_001661495_01319, GCA_001661495_01320, GCA_001661495_01791, GCA_001661495_01792, GCA_001661495_01793, GCA_001661495_01794, GCA_001661495_01795, GCA_001661495_01889, GCA_001661495_02402, GCA_001661495_02403, GCA_001661495_02404, GCA_001661495_02479, GCA_001661495_02992, GCA_001661495_03664, GCA_001661495_03700, GCA_001661495_03714, GCA_001661495_03715, GCA_001661495_03717, GCA_001661495_03718, GCA_001661495_03719, GCA_001661495_03720, GCA_001661495_03802, GCA_001661495_04079, GCA_001661495_04080, GCA_001661495_04100, GCA_001661495_04167 -> Mixed, incl. Ubiquinone metabolic process, and Biotin metabolic process
GCA_001661495_00336, GCA_001661495_00338, GCA_001661495_00339, GCA_001661495_01244, GCA_001661495_01245, GCA_001661495_01319, GCA_001661495_01320, GCA_001661495_01791, GCA_001661495_01792, GCA_001661495_01793, GCA_001661495_01794, GCA_001661495_01795, GCA_001661495_01889, GCA_001661495_02402, GCA_001661495_02403, GCA_001661495_02404, GCA_001661495_02479, GCA_001661495_02992, GCA_001661495_03700, GCA_001661495_03714, GCA_001661495_03715, GCA_001661495_03802, GCA_001661495_04079, GCA_001661495_04080, GCA_001661495_04100, GCA_001661495_04167 -> Mixed, incl. Ubiquinone metabolic process, and Biotin metabolic process
GCA_001661495_01244, GCA_001661495_01245, GCA_001661495_01791, GCA_001661495_01792, GCA_001661495_01793, GCA_001661495_01794, GCA_001661495_01795, GCA_001661495_01889, GCA_001661495_02402, GCA_001661495_02403, GCA_001661495_02404, GCA_001661495_02479, GCA_001661495_02992, GCA_001661495_03700, GCA_001661495_03714, GCA_001661495_03715, GCA_001661495_03802, GCA_001661495_04079, GCA_001661495_04080, GCA_001661495_04100, GCA_001661495_04167 -> Ubiquinone metabolic process, and Biotin metabolic process
GCA_001661495_01244, GCA_001661495_01245, GCA_001661495_01889, GCA_001661495_02402, GCA_001661495_02403, GCA_001661495_02404, GCA_001661495_02992, GCA_001661495_03802, GCA_001661495_04079, GCA_001661495_04080, GCA_001661495_04100, GCA_001661495_04167 -> Ubiquinone metabolic process, and ubiE/COQ5 methyltransferase family
GCA_001661495_01244, GCA_001661495_01245, GCA_001661495_01889, GCA_001661495_02402, GCA_001661495_02403, GCA_001661495_02404 -> Ubiquinone metabolic process
GCA_001661495_01791, GCA_001661495_01792, GCA_001661495_01793, GCA_001661495_01794, GCA_001661495_01795 -> Biotin metabolic process
GCA_001661495_00662, GCA_001661495_03717, GCA_001661495_03718, GCA_001661495_03719, GCA_001661495_03720 -> Mixed, incl. Glycerol metabolic process, and Rhomboid family
GCA_001661495_00058, GCA_001661495_01135, GCA_001661495_01136, GCA_001661495_02394, GCA_001661495_02397, GCA_001661495_02398, GCA_001661495_02399, GCA_001661495_02400, GCA_001661495_02401, GCA_001661495_04481, GCA_001661495_04482 -> Mixed, incl. TAT protein transport complex, and Lamin Tail Domain
GCA_001661495_02397, GCA_001661495_02398, GCA_001661495_02399, GCA_001661495_02400, GCA_001661495_02401 -> TAT protein transport complex, and TatD related DNase
GCA_001661495_00187, GCA_001661495_01017, GCA_001661495_01144, GCA_001661495_01146, GCA_001661495_02395, GCA_001661495_02457, GCA_001661495_02458, GCA_001661495_02459, GCA_001661495_02460, GCA_001661495_02461, GCA_001661495_02462, GCA_001661495_02465, GCA_001661495_02466, GCA_001661495_02467, GCA_001661495_02468, GCA_001661495_02469, GCA_001661495_02470, GCA_001661495_02665, GCA_001661495_02666, GCA_001661495_02677, GCA_001661495_03006, GCA_001661495_03370, GCA_001661495_03785, GCA_001661495_04027, GCA_001661495_04505 -> Mixed, incl. Porphyrin-containing compound biosynthetic process, and DNA integration
GCA_001661495_00187, GCA_001661495_01144, GCA_001661495_01146, GCA_001661495_02395, GCA_001661495_02468, GCA_001661495_02469, GCA_001661495_02677, GCA_001661495_03006, GCA_001661495_03370, GCA_001661495_03785, GCA_001661495_04027, GCA_001661495_04505 -> Porphyrin biosynthesis, and Siroheme metabolic process
GCA_001661495_01144, GCA_001661495_02395, GCA_001661495_02468, GCA_001661495_02469, GCA_001661495_02677, GCA_001661495_03785, GCA_001661495_04505 -> Porphyrin biosynthesis, and Siroheme metabolic process
GCA_001661495_00187, GCA_001661495_01146, GCA_001661495_03006, GCA_001661495_03370, GCA_001661495_04027 -> Protoporphyrinogen IX metabolic process
GCA_001661495_01017, GCA_001661495_02457, GCA_001661495_02458, GCA_001661495_02459, GCA_001661495_02460, GCA_001661495_02461, GCA_001661495_02462, GCA_001661495_02465, GCA_001661495_02466, GCA_001661495_02467, GCA_001661495_02470 -> Mostly uncharacterized, incl. DNA integration, and Protein of unknown function (DUF2914)
GCA_001661495_02457, GCA_001661495_02458, GCA_001661495_02459, GCA_001661495_02461, GCA_001661495_02462 -> Mixed, incl. DNA integration, and Aspartic-type peptidase activity
GCA_001661495_00002, GCA_001661495_00003, GCA_001661495_00004, GCA_001661495_00005, GCA_001661495_00006, GCA_001661495_00007, GCA_001661495_00009, GCA_001661495_00010, GCA_001661495_00011, GCA_001661495_00887, GCA_001661495_00888, GCA_001661495_00889, GCA_001661495_00890, GCA_001661495_00893, GCA_001661495_01304, GCA_001661495_01305, GCA_001661495_01306, GCA_001661495_01307, GCA_001661495_01308, GCA_001661495_01309, GCA_001661495_01310, GCA_001661495_01311, GCA_001661495_03902, GCA_001661495_03903, GCA_001661495_03904, GCA_001661495_03905, GCA_001661495_03906, GCA_001661495_03907, GCA_001661495_03908, GCA_001661495_03909, GCA_001661495_03910, GCA_001661495_03911, GCA_001661495_03912, GCA_001661495_03913, GCA_001661495_03915, GCA_001661495_03916 -> Mostly uncharacterized, incl. Fructose and mannose metabolism, and Cell activation
GCA_001661495_00002, GCA_001661495_00003, GCA_001661495_00004, GCA_001661495_00005, GCA_001661495_00006, GCA_001661495_00007, GCA_001661495_00009, GCA_001661495_00010, GCA_001661495_00011, GCA_001661495_00887, GCA_001661495_00888, GCA_001661495_00889, GCA_001661495_00890, GCA_001661495_00893, GCA_001661495_01304, GCA_001661495_01305, GCA_001661495_01306, GCA_001661495_01307, GCA_001661495_01308, GCA_001661495_01309, GCA_001661495_01310, GCA_001661495_01311, GCA_001661495_03912, GCA_001661495_03913, GCA_001661495_03915, GCA_001661495_03916 -> Mostly uncharacterized, incl. Cell activation, and Creatinase/Prolidase N-terminal domain
GCA_001661495_00002, GCA_001661495_00003, GCA_001661495_00004, GCA_001661495_00005, GCA_001661495_00006, GCA_001661495_00007, GCA_001661495_00009, GCA_001661495_00010, GCA_001661495_00011, GCA_001661495_00887, GCA_001661495_00888, GCA_001661495_00889, GCA_001661495_00890, GCA_001661495_00893, GCA_001661495_03912, GCA_001661495_03913, GCA_001661495_03915, GCA_001661495_03916 -> Mixed, incl. Cell activation, and Creatinase/Prolidase N-terminal domain
GCA_001661495_00002, GCA_001661495_00003, GCA_001661495_00004, GCA_001661495_00005, GCA_001661495_00006, GCA_001661495_00007, GCA_001661495_00887, GCA_001661495_00888, GCA_001661495_00889, GCA_001661495_00890, GCA_001661495_00893 -> Mixed, incl. Cell activation, and Creatinase/Prolidase N-terminal domain
GCA_001661495_00003, GCA_001661495_00004, GCA_001661495_00006, GCA_001661495_00007, GCA_001661495_00893 -> Mixed, incl. Cell activation, and D-alanine catabolic process
GCA_001661495_01307, GCA_001661495_01308, GCA_001661495_01309, GCA_001661495_01310, GCA_001661495_01311 -> Choline metabolic process, and Bacterial protein of unknown function (Gcw_chp)
GCA_001661495_03902, GCA_001661495_03903, GCA_001661495_03904, GCA_001661495_03905, GCA_001661495_03906, GCA_001661495_03907, GCA_001661495_03908, GCA_001661495_03909, GCA_001661495_03910, GCA_001661495_03911 -> Mixed, incl. rRNA (adenine-N6-)-methyltransferase activity, and Catechol-containing compound metabolic process
GCA_001661495_03905, GCA_001661495_03906, GCA_001661495_03907, GCA_001661495_03908, GCA_001661495_03909 -> Mixed, incl. Catechol-containing compound metabolic process, and Ketone catabolic process
GCA_001661495_00130, GCA_001661495_00430, GCA_001661495_01107, GCA_001661495_01170, GCA_001661495_01171, GCA_001661495_01172, GCA_001661495_01173, GCA_001661495_01174, GCA_001661495_01438, GCA_001661495_01462, GCA_001661495_01681, GCA_001661495_01713, GCA_001661495_02191, GCA_001661495_02192, GCA_001661495_02750, GCA_001661495_02751, GCA_001661495_02752, GCA_001661495_02753, GCA_001661495_02754, GCA_001661495_02755, GCA_001661495_02756, GCA_001661495_02757, GCA_001661495_02758, GCA_001661495_02759, GCA_001661495_02760, GCA_001661495_02863, GCA_001661495_02995, GCA_001661495_03003, GCA_001661495_03185, GCA_001661495_03244, GCA_001661495_03245, GCA_001661495_03250, GCA_001661495_03251, GCA_001661495_03252, GCA_001661495_03253, GCA_001661495_03254, GCA_001661495_03395, GCA_001661495_03396, GCA_001661495_03397, GCA_001661495_03398, GCA_001661495_03400, GCA_001661495_03401, GCA_001661495_03402, GCA_001661495_03403, GCA_001661495_03404, GCA_001661495_03524, GCA_001661495_03525, GCA_001661495_03526, GCA_001661495_03914, GCA_001661495_03955, GCA_001661495_04135, GCA_001661495_04348, GCA_001661495_04349, GCA_001661495_04350, GCA_001661495_04351, GCA_001661495_04352, GCA_001661495_04353, GCA_001661495_04354, GCA_001661495_04586 -> Mixed, incl. Oxidative phosphorylation, and Disulfide bond
GCA_001661495_00130, GCA_001661495_00430, GCA_001661495_01107, GCA_001661495_01170, GCA_001661495_01171, GCA_001661495_01172, GCA_001661495_01173, GCA_001661495_01174, GCA_001661495_01462, GCA_001661495_01681, GCA_001661495_02750, GCA_001661495_02751, GCA_001661495_02752, GCA_001661495_02753, GCA_001661495_02754, GCA_001661495_02755, GCA_001661495_02756, GCA_001661495_02757, GCA_001661495_02758, GCA_001661495_02759, GCA_001661495_02760, GCA_001661495_02995, GCA_001661495_03003, GCA_001661495_03185, GCA_001661495_03244, GCA_001661495_03245, GCA_001661495_03250, GCA_001661495_03251, GCA_001661495_03252, GCA_001661495_03253, GCA_001661495_03254, GCA_001661495_03395, GCA_001661495_03396, GCA_001661495_03397, GCA_001661495_03398, GCA_001661495_03400, GCA_001661495_03401, GCA_001661495_03402, GCA_001661495_03403, GCA_001661495_03404, GCA_001661495_03524, GCA_001661495_03525, GCA_001661495_03526, GCA_001661495_03914, GCA_001661495_03955, GCA_001661495_04586 -> Oxidative phosphorylation, and Cytochrome c
GCA_001661495_00130, GCA_001661495_01107, GCA_001661495_01170, GCA_001661495_01171, GCA_001661495_01172, GCA_001661495_01173, GCA_001661495_01174, GCA_001661495_01462, GCA_001661495_01681, GCA_001661495_02750, GCA_001661495_02751, GCA_001661495_02752, GCA_001661495_02753, GCA_001661495_02754, GCA_001661495_02755, GCA_001661495_02756, GCA_001661495_02757, GCA_001661495_02758, GCA_001661495_02759, GCA_001661495_02760, GCA_001661495_02995, GCA_001661495_03003, GCA_001661495_03185, GCA_001661495_03395, GCA_001661495_03396, GCA_001661495_03397, GCA_001661495_03398, GCA_001661495_03400, GCA_001661495_03401, GCA_001661495_03402, GCA_001661495_03403, GCA_001661495_03404, GCA_001661495_03524, GCA_001661495_03525, GCA_001661495_03526, GCA_001661495_03914, GCA_001661495_03955, GCA_001661495_04586 -> Oxidative phosphorylation, and Cytochrome c
GCA_001661495_00130, GCA_001661495_01107, GCA_001661495_01170, GCA_001661495_01171, GCA_001661495_01172, GCA_001661495_01173, GCA_001661495_01174, GCA_001661495_03185, GCA_001661495_03395, GCA_001661495_03396, GCA_001661495_03397, GCA_001661495_03398, GCA_001661495_03400, GCA_001661495_03401, GCA_001661495_03402, GCA_001661495_03403, GCA_001661495_03404, GCA_001661495_03524, GCA_001661495_03525, GCA_001661495_03526, GCA_001661495_04586 -> Mixed, incl. Oxidoreduction-driven active transmembrane transporter activity, and Heme O metabolic process
GCA_001661495_00130, GCA_001661495_01107, GCA_001661495_01170, GCA_001661495_01171, GCA_001661495_01172, GCA_001661495_01173, GCA_001661495_01174, GCA_001661495_03185, GCA_001661495_03395, GCA_001661495_03396, GCA_001661495_03398, GCA_001661495_03524, GCA_001661495_03525, GCA_001661495_03526, GCA_001661495_04586 -> Oxidoreduction-driven active transmembrane transporter activity, and Peptidase M16 inactive domain
GCA_001661495_00130, GCA_001661495_01107, GCA_001661495_03185, GCA_001661495_03395, GCA_001661495_03396, GCA_001661495_03398, GCA_001661495_03524, GCA_001661495_03525, GCA_001661495_03526, GCA_001661495_04586 -> Oxidoreduction-driven active transmembrane transporter activity, and Peptidase M16 inactive domain
GCA_001661495_01107, GCA_001661495_03395, GCA_001661495_03396, GCA_001661495_03398, GCA_001661495_03525 -> Oxidoreduction-driven active transmembrane transporter activity
GCA_001661495_00130, GCA_001661495_03185, GCA_001661495_03524, GCA_001661495_03526, GCA_001661495_04586 -> Mixed, incl. 4Fe-4S binding domain, and Ubiquinol-cytochrome-c reductase activity
GCA_001661495_01170, GCA_001661495_01171, GCA_001661495_01172, GCA_001661495_01173, GCA_001661495_01174 -> Oxidoreductase activity, acting on a heme group of donors
GCA_001661495_03397, GCA_001661495_03400, GCA_001661495_03401, GCA_001661495_03402, GCA_001661495_03403 -> Respiratory chain complex IV assembly, and Heme O metabolic process
GCA_001661495_03298, GCA_001661495_03625, GCA_001661495_04236, GCA_001661495_04494, GCA_001661495_04495, GCA_001661495_04500 -> RNA polymerase, and Transcription termination
GCA_001661495_02750, GCA_001661495_02751, GCA_001661495_02752, GCA_001661495_02753, GCA_001661495_02754, GCA_001661495_02755, GCA_001661495_02756, GCA_001661495_02757, GCA_001661495_02758, GCA_001661495_02759, GCA_001661495_02760 -> Mixed, incl. Cytochrome c, and Response to UV
